Cell cycle organisation > cell cycle control > cyclin-dependent regulation > cyclin-dependent protein kinase complex
Capsicum annuum, MapMan bin assignment (PLAZA 5.0)

Identifier: 13.1.1.2
Parent bin: Cell cycle organisation > cell cycle control > cyclin-dependent regulation
Child terms with annotated genes: Cell cycle organisation > cell cycle control > cyclin-dependent regulation > cyclin-dependent protein kinase complex > catalytic component CDKA (3); Cell cycle organisation > cell cycle control > cyclin-dependent regulation > cyclin-dependent protein kinase complex > catalytic component CDKB (2); Cell cycle organisation > cell cycle control > cyclin-dependent regulation > cyclin-dependent protein kinase complex > catalytic component CDKC (2); Cell cycle organisation > cell cycle control > cyclin-dependent regulation > cyclin-dependent protein kinase complex > catalytic component CDKD (1); Cell cycle organisation > cell cycle control > cyclin-dependent regulation > cyclin-dependent protein kinase complex > catalytic component CDKF (1); Cell cycle organisation > cell cycle control > cyclin-dependent regulation > cyclin-dependent protein kinase complex > catalytic component CDKG (1); Cell cycle organisation > cell cycle control > cyclin-dependent regulation > cyclin-dependent protein kinase complex > scaffolding component CKS (2)

Cell cycle organisation > cell cycle control > cyclin-dependent regulation > cyclin-dependent protein kinase complex > catalytic component CDKA (3):
CAN.G20.19 CAN.G208.67 CAN.G309.63

Cell cycle organisation > cell cycle control > cyclin-dependent regulation > cyclin-dependent protein kinase complex > catalytic component CDKB (2):
CAN.G1092.5, CAN.G1330.20

Cell cycle organisation > cell cycle control > cyclin-dependent regulation > cyclin-dependent protein kinase complex > catalytic component CDKC (2):
CAN.G18.9 CAN.G65.209

Cell cycle organisation > cell cycle control > cyclin-dependent regulation > cyclin-dependent protein kinase complex > catalytic component CDKD (1):
CAN.G532.3

Cell cycle organisation > cell cycle control > cyclin-dependent regulation > cyclin-dependent protein kinase complex > catalytic component CDKF (1):
- CAN.G1774.11

Cell cycle organisation > cell cycle control > cyclin-dependent regulation > cyclin-dependent protein kinase complex > catalytic component CDKG (1):
- CAN.G70.12

Cell cycle organisation > cell cycle control > cyclin-dependent regulation > cyclin-dependent protein kinase complex > scaffolding component CKS (2):
CAN.G246.3 CAN.G546.56
